Insulin resistance - Meriones unguiculatus (Mongolian gerbil)
KEGG pathway mun04931
Organism: Meriones unguiculatus (Mongolian gerbil) (Eukaryotes > Animals > Mammals > Rodents)
The steps and any description are KEGG's general ones. This genome's genes are matched to them by orthology.
Class: Human Diseases > Endocrine and metabolic disease

## Interactions and regulation (reference wiring, genes placed by orthology)
  Key: -> activation, -| inhibition, => induced expression, =| repressed expression, --- binding, -+- dissociation, ..> indirect effect, -/- lost interaction, ... state change.
  Ptpn1/Ptpn11/Ptprf -| Irs1 (dephosphorylation)
  Irs1 -> Pik3cb group (Pik3cb, Pik3ca, Pik3cd, Pik3r2, Pik3r1, Pik3r3)
  Pik3cb group -> Prkcz
  Ins -> Rps6ka3 group (Rps6ka3, Rps6ka6, Rps6ka1, Rps6ka2) (indirect effect)
  Rps6ka3 group -> Ppp1cc group (Ppp1cc, Ppp1cb, Ppp1ca, Ppp1r3c, Ppp1r3e, Ppp1r3d, Ppp1r3b) (phosphorylation)
  Ppp1cc group -> Gys1/Gys2 (dephosphorylation)
  Gys1/Gys2 -> Starch
  Mtor -> Rps6kb1/Rps6kb2 (phosphorylation)
  Rps6kb1/Rps6kb2 -| Irs1 (phosphorylation)
  Gsk3b -| Gys1/Gys2 (phosphorylation)
  Trib3 -| Akt2/Akt1/Akt3
  Prkaa2 group (Prkaa2, Prkaa1, Prkab1, Prkab2, Prkag1, Prkag2, Prkag3) -| Acacb (phosphorylation)
  Malonyl-CoA -| Cpt1b
  N-Acylsphingosine -> Prkcq/Prkcb/Prkcd; Ptpa
  Prkcq/Prkcb/Prkcd -| Irs1 (phosphorylation)
  Ptpa -| Akt2/Akt1/Akt3 (dephosphorylation)
  Ins -> Nr1h3/Nr1h2; Srebf1 (indirect effect)
  Nr1h3/Nr1h2 -> Srebf1 (indirect effect)
  Srebf1 => Acacb
  Ppp1cc group -| Pygm/Pygl/Pygb (dephosphorylation, indirect effect)
  Pygm/Pygl/Pygb -> D-Glucose (indirect effect)
  D-Fructose ..> Ppargc1b
  D-Fructose -> Mlxip/Mlx/Mlxipl (indirect effect)
  Ppargc1b -> Srebf1; Mlxip/Mlx/Mlxipl
  Mlxip/Mlx/Mlxipl => Acacb
  D-Glucose ..> Ptpa
  Ptpa -> Mlxip/Mlx/Mlxipl (dephosphorylation)
  Ppargc1a -> Ppara
  Ppara -> Trib3
  Foxo1 => Pck2/Pck1; G6pc2/G6pc1/G6pc3
  G6pc2/G6pc1/G6pc3 -> D-Glucose (indirect effect)
  Pck2/Pck1 -> D-Glucose (indirect effect)
  Malonyl-CoA -| Cpt1a
  Diacylglycerol -> Prkce; Ikbkb
  Prkce -> Mapk8/Mapk9/Mapk10
  Mapk8/Mapk9/Mapk10 -| Irs2 (phosphorylation)
  Irs2 -> Pik3cb group
  Pten -| Phosphatidylinositol-3,4,5-trisphosphate (dephosphorylation)
  Phosphatidylinositol-3,4,5-trisphosphate -> Pdpk1
  Pdpk1 -> Akt2/Akt1/Akt3 (phosphorylation)
  Akt2/Akt1/Akt3 -> Nos3 (phosphorylation)
  Akt2/Akt1/Akt3 -| Gsk3b; Foxo1 (phosphorylation)
  Nos3 -> Nitric oxide
  Gys1/Gys2 glycosylates Ogt
  Gys1/Gys2 -> (Gal)3 (GlcNAc)4 (Man)3
  Ogt -| Irs1; Pik3cb group; Pdpk1; Akt2/Akt1/Akt3 (glycosylation)
  Ogt glycosylates Nos3, Gsk3b, Nr1h3/Nr1h2 and Mlxip/Mlx/Mlxipl
  Irs1 -> Pik3cb group (phosphorylation)
  Pik3cb group -> Phosphatidylinositol-3,4,5-trisphosphate
  Oga -| Ogt (indirect effect)
  Il6 -> Stat3 (indirect effect)
  Stat3 => Socs3
  Socs3 -| Irs1 (indirect effect)
  Nitric oxide -| Irs1
  Tnf -> Tnfrsf1a
  Tnfrsf1a -> Mapk8/Mapk9/Mapk10; Ikbkb (indirect effect)
  Ikbkb phosphorylates Nfkbia
  Ikbkb -| Irs1 (phosphorylation)
  Nfkbia -+- Nfkb1/Rela
  Nfkb1/Rela -> Nos3 (indirect effect)
  Nfkb1/Rela => Il6; Tnf
  Nos3 -> Nitric oxide (indirect effect)
  Mapk8/Mapk9/Mapk10 -| Irs1 (phosphorylation)
  Socs3 ..> Srebf1
  Socs3 -| Irs1; Irs2
  Srebf1 -| Irs2 (indirect effect)
  Irs1 -> Pik3cb group
  Ikbkb -| Irs2 (phosphorylation)
  Ogt glycosylates Crtc2 and Foxo1
  Crtc2 -> Creb1 group (Creb1, Creb3l2, Creb3l1, Creb3l4, Creb3l3, Creb3, Creb5)
  Creb1 group -> Ppargc1a (indirect effect)
  Ppargc1a -> Ogt

## Genes
  Pygm (110549368): glycogen phosphorylase, muscle form [K00688; EC 2.4.1.1]
  Pygl (110558839): glycogen phosphorylase, liver form [K00688; EC 2.4.1.1]
  Pygb (110563571): glycogen phosphorylase, brain form [K00688; EC 2.4.1.1]
  Gys1 (110560640): glycogen [starch] synthase, muscle [K00693; EC 2.4.1.11]
  Gys2 (110562176): glycogen [starch] synthase, liver isoform X3 [K00693; EC 2.4.1.11]
  Gfpt2 (110557395): glutamine--fructose-6-phosphate aminotransferase [isomerizing] 2 [K00820; EC 2.6.1.16]
  Gfpt1 (110563681): glutamine--fructose-6-phosphate aminotransferase [isomerizing] 1 [K00820; EC 2.6.1.16]
  Pik3cb (110548394): phosphatidylinositol 4,5-bisphosphate 3-kinase catalytic subunit beta isoform isoform X1 [K00922; EC 2.7.1.153]
  Pik3ca (110556252): phosphatidylinositol 4,5-bisphosphate 3-kinase catalytic subunit alpha isoform [K00922; EC 2.7.1.153]
  Pik3cd (110565112): phosphatidylinositol 4,5-bisphosphate 3-kinase catalytic subunit delta isoform isoform X1 [K00922; EC 2.7.1.153]
  G6pc2 (110547784): glucose-6-phosphatase 2 isoform X1 [K01084; EC 3.1.3.9]
  G6pc1 (110550903): glucose-6-phosphatase catalytic subunit 1 [K01084; EC 3.1.3.9]
  G6pc3 (110551875): glucose-6-phosphatase 3 isoform X1 [K01084; EC 3.1.3.9]
  Pten (110561175): phosphatidylinositol 3,4,5-trisphosphate 3-phosphatase and dual-specificity protein phosphatase PTEN [K01110; EC 3.1.3.16, 3.1.3.48, 3.1.3.67]
  Pck2 (110556525): phosphoenolpyruvate carboxykinase [GTP], mitochondrial isoform X1 [K01596; EC 4.1.1.32]
  Pck1 (110560872): phosphoenolpyruvate carboxykinase, cytosolic [GTP] [K01596; EC 4.1.1.32]
  Acacb (110547269): acetyl-CoA carboxylase 2 isoform X1 [K01946; EC 6.4.1.2, 6.3.4.14, 2.1.3.15]
  Nfkb1 (110558602): nuclear factor NF-kappa-B p105 subunit isoform X2 [K02580]
  Pik3r2 (110549145): phosphatidylinositol 3-kinase regulatory subunit beta [K02649]
  Pik3r1 (110553683): phosphatidylinositol 3-kinase regulatory subunit alpha isoform X1 [K02649]
  Pik3r3 (110563512): phosphatidylinositol 3-kinase regulatory subunit gamma isoform X1 [K02649]
  Gsk3b (110555390): glycogen synthase kinase-3 beta isoform X4 [K03083; EC 2.7.11.26]
  Tnf (110560136): LOW QUALITY PROTEIN: tumor necrosis factor [K03156]
  Tnfrsf1a (110548604): tumor necrosis factor receptor superfamily member 1A [K03158]
  Rps6ka3 (110543451): ribosomal protein S6 kinase alpha-3 isoform X1 [K04373; EC 2.7.11.1]
  Rps6ka6 (110543863): ribosomal protein S6 kinase alpha-6 isoform X1 [K04373; EC 2.7.11.1]
  Rps6ka1 (110552339): ribosomal protein S6 kinase alpha-1 isoform X2 [K04373; EC 2.7.11.1]
  Rps6ka2 (110564837): ribosomal protein S6 kinase alpha-2 isoform X1 [K04373; EC 2.7.11.1]
  Mapk8 (110552285): mitogen-activated protein kinase 8 isoform X1 [K04440; EC 2.7.11.24]
  Mapk9 (110557386): mitogen-activated protein kinase 9 isoform X1 [K04440; EC 2.7.11.24]
  Mapk10 (110562875): mitogen-activated protein kinase 10 isoform X1 [K04440; EC 2.7.11.24]
  Akt2 (110556719): RAC-beta serine/threonine-protein kinase isoform X1 [K04456; EC 2.7.11.1]
  Akt1 (110558966): RAC-alpha serine/threonine-protein kinase [K04456; EC 2.7.11.1]
  Akt3 (110564898): RAC-gamma serine/threonine-protein kinase isoform X1 [K04456; EC 2.7.11.1]
  Ins (110547298): insulin [K04526]
  Rps6kb1 (110553742): ribosomal protein S6 kinase beta-1 isoform X1 [K04688; EC 2.7.11.1]
  Rps6kb2 (110560360): ribosomal protein S6 kinase beta-2 isoform X1 [K04688; EC 2.7.11.1]
  Stat3 (110550916): signal transducer and activator of transcription 3 isoform X1 [K04692]
  Socs3 (110550317): suppressor of cytokine signaling 3 [K04696]
  Nfkbia (110562401): NF-kappa-B inhibitor alpha [K04734]
  Rela (110549347): transcription factor p65 isoform X1 [K04735]
  Il6 (110539463): interleukin-6 [K05405]
  Ptprf (110552929): receptor-type tyrosine-protein phosphatase F isoform X1 [K05695; EC 3.1.3.48]
  Ptpn1 (110548929): tyrosine-protein phosphatase non-receptor type 1 isoform X1 [K05696; EC 3.1.3.48]
  Creb1 (110551437): cyclic AMP-responsive element-binding protein 1 isoform X1 [K05870]
  Prkcd (110547587): protein kinase C delta type [K06068; EC 2.7.11.13]
  Cd36 (110564451): platelet glycoprotein 4 [K06259]
  Ppp1cc (110545313): serine/threonine-protein phosphatase PP1-gamma catalytic subunit [K06269; EC 3.1.3.16]
  Ppp1cb (110554524): serine/threonine-protein phosphatase PP1-beta catalytic subunit [K06269; EC 3.1.3.16]
  Ppp1ca (110560352): serine/threonine-protein phosphatase PP1-alpha catalytic subunit [K06269; EC 3.1.3.16]
  Pdpk1 (110553013): 3-phosphoinositide-dependent protein kinase 1 [K06276; EC 2.7.11.1]
  Irs2 (110548880): insulin receptor substrate 2 [K07187]
  Ppp1r3c (110545265): protein phosphatase 1 regulatory subunit 3A/B/C/D/E [K07189]
  Ppp1r3e (110550024): protein phosphatase 1 regulatory subunit 3A/B/C/D/E [K07189]
  Ppp1r3d (110561564): protein phosphatase 1 regulatory subunit 3A/B/C/D/E [K07189]
  Ppp1r3b (110564322): protein phosphatase 1 regulatory subunit 3A/B/C/D/E [K07189]
  Slc2a4 (110555123): solute carrier family 2, facilitated glucose transporter member 4 [K07191]
  Srebf1 (110550002): sterol regulatory element-binding protein 1 isoform X3 [K07197]
  Prkaa2 (110556367): 5'-AMP-activated protein kinase catalytic subunit alpha-2 isoform X1 [K07198; EC 2.7.11.31]
  Prkaa1 (110563129): 5'-AMP-activated protein kinase catalytic subunit alpha-1 isoform X1 [K07198; EC 2.7.11.31]
  Prkab1 (110545578): 5'-AMP-activated protein kinase subunit beta-1 isoform X1 [K07199]
  Prkab2 (110545905): 5'-AMP-activated protein kinase subunit beta-2 isoform X1 [K07199]
  Prkag1 (110547400): 5'-AMP-activated protein kinase subunit gamma-1 isoform X1 [K07200]
  Prkag2 (110561395): 5'-AMP-activated protein kinase subunit gamma-2 isoform X1 [K07200]
  Prkag3 (110566375): 5'-AMP-activated protein kinase subunit gamma-3 [K07200]
  Foxo1 (110549421): forkhead box protein O1 [K07201]
  Ppargc1a (110548956): peroxisome proliferator-activated receptor gamma coactivator 1-alpha isoform X1 [K07202]
  Mtor (110548161): serine/threonine-protein kinase mTOR [K07203; EC 2.7.11.1]
  Ikbkb (110556613): inhibitor of nuclear factor kappa-B kinase subunit beta isoform X1 [K07209; EC 2.7.11.10]
  Ptpn11 (110546380): tyrosine-protein phosphatase non-receptor type 11 isoform X1 [K07293; EC 3.1.3.48]
  Ppara (110545043): peroxisome proliferator-activated receptor alpha isoform X2 [K07294]
  Slc2a1 (110547453): solute carrier family 2, facilitated glucose transporter member 1 [K07299]
  Slc2a2 (110545687): solute carrier family 2, facilitated glucose transporter member 2 [K07593]
  Nr1h2 (110546850): liver X receptor beta [K08535]
  Nr1h3 (110550752): oxysterols receptor LXR-alpha isoform X1 [K08536]
  Slc27a1 (110549193): long-chain fatty acid transport protein 1 isoform X3 [K08745; EC 6.2.1.-]
  Slc27a4 (110552453): long-chain fatty acid transport protein 4 [K08745; EC 6.2.1.-]
  Slc27a2 (110551944): long-chain fatty acid transport protein 2 isoform X1 [K08746; EC 6.2.1.-, 6.2.1.3]
  Slc27a5 (110562939): long-chain fatty acid transport protein 5 isoform X2 [K08748; EC 6.2.1.7]
  Slc27a6 (110546922): long-chain fatty acid transport protein 6 isoform X1 [K08749]
  Cpt1a (110546982): carnitine O-palmitoyltransferase 1, liver isoform isoform X1 [K08765; EC 2.3.1.21]
  Slc27a3 (110554255): long-chain fatty acid transport protein 3 [K08772; EC 6.2.1.-]
  Creb5 (110554970): cyclic AMP-responsive element-binding protein 5 isoform X2 [K09047]
  Creb3l2 (110549233): cyclic AMP-responsive element-binding protein 3-like protein 2 isoform X1 [K09048]
  Creb3l1 (110549859): cyclic AMP-responsive element-binding protein 3-like protein 1 isoform X1 [K09048]
  Creb3l4 (110554250): cyclic AMP-responsive element-binding protein 3-like protein 4 isoform X1 [K09048]
  Creb3l3 (110555614): cyclic AMP-responsive element-binding protein 3-like protein 3 isoform X1 [K09048]
  Creb3 (110561882): cyclic AMP-responsive element-binding protein 3 isoform X1 [K09048]
  Mlxip (110545338): MAX-like protein X [K09113]
  Mlx (110550898): MAX-like protein X [K09113]
  Mlxipl (110564348): MAX-like protein X [K09113]
  Ogt (110540923): UDP-N-acetylglucosamine--peptide N-acetylglucosaminyltransferase 110 kDa subunit isoform X1 [K09667; EC 2.4.1.255]
  Agt (110555411): angiotensinogen isoform X3 [K09821]
  Nos3 (110562552): nitric oxide synthase 3 isoform X1 [K13242; EC 1.14.13.39]
  Oga (110556269): protein O-GlcNAcase isoform X2 [K15719; EC 3.2.1.169, 2.3.1.48]
  Irs1 (110547502): insulin receptor substrate 1 isoform X1 [K16172]
  Crtc2 (110554243): CREB-regulated transcription coactivator 2 isoform X1 [K16333]
  Ptpa (110556442): serine/threonine-protein phosphatase 2A activator isoform X1 [K17605]
  Tbc1d4 (110554366): TBC1 domain family member 4 isoform X6 [K17902]
  Ppargc1b (110546693): peroxisome proliferator-activated receptor gamma coactivator 1-beta [K17962]
  Prkce (110552342): protein kinase C epsilon type isoform X1 [K18050; EC 2.7.11.13]
  Prkcq (110556894): protein kinase C theta type [K18052; EC 2.7.11.13]
  Prkcz (110559875): protein kinase C zeta type isoform X3 [K18952; EC 2.7.11.13]
  Trib3 (110555810): tribbles homolog 3 [K19518]
  Cpt1b (110549670): carnitine O-palmitoyltransferase 1, muscle isoform [K19523; EC 2.3.1.21]
  Prkcb (110559612): protein kinase C beta type isoform X1 [K19662; EC 2.7.11.13]
